Pathway: Base excision repair - Chroicocephalus ridibundus (black-headed gull)
KEGG pathway crid03410
Organism: Chroicocephalus ridibundus (black-headed gull) (Eukaryotes > Animals > Birds > other Neoaves)
The steps and any description are KEGG's general ones. This genome's genes are matched to them by orthology.
Only part of this genome's gene assignments is listed here.
Class: Genetic Information Processing > Replication and repair

Genes
POLE (134522806): DNA polymerase epsilon subunit 1 [K02324; EC 2.7.7.7]
POLE2 (134515138): DNA polymerase epsilon subunit 2 [K02325; EC 2.7.7.7]
POLE3 (134523876): DNA polymerase epsilon subunit 3 [K02326; EC 2.7.7.7]
POLD2 (134526618): DNA polymerase delta subunit 2 [K02328]
POLB (134526554): DNA polymerase beta [K02330; EC 2.7.7.7, 4.2.99.-]
POLG (134520533): DNA polymerase gamma 1 [K02332; EC 2.7.7.7]
POLG2 (134523159): DNA polymerase gamma 2 [K02333]
POLD3 (134512459): DNA polymerase delta subunit 3 [K03504]
POLD4 (134514389): DNA polymerase delta subunit 4 [K03505]
POLE4 (134526273): DNA polymerase epsilon subunit 4 [K03506; EC 2.7.7.7]
POLL (134517458): DNA polymerase lambda [K03512; EC 2.7.7.7, 4.2.99.-]
MUTYH (134519385): A/G-specific adenine glycosylase [K03575; EC 3.2.2.31]
UNG (134523052): uracil-DNA glycosylase [K03648; EC 3.2.2.27]
MPG (134519348): DNA-3-methyladenine glycosylase [K03652; EC 3.2.2.21]
OGG1 (134521368): N-glycosylase/DNA lyase [K03660; EC 3.2.2.-, 4.2.99.18]
FEN1 (134514963): flap endonuclease-1 [K04799; EC 3.1.-.-]
PCNA (134526688): proliferating cell nuclear antigen [K04802]
PARG (134516940): poly(ADP-ribose) glycohydrolase [K07759; EC 3.2.1.143]
NEIL1 (134520420): endonuclease VIII-like 1 [K10567; EC 3.2.2.-, 4.2.99.18]
NEIL2 (134512466): endonuclease VIII-like 2 [K10568; EC 3.2.2.-, 4.2.99.18]
NEIL3 (134516686): endonuclease VIII-like 3 [K10569; EC 3.2.2.-, 4.2.99.18]
RFC1 (134516659): replication factor C subunit 1 [K10754]
RFC4 (134517890): replication factor C subunit 2/4 [K10755]
RFC2 (134518946): replication factor C subunit 2/4 [K10755]
RFC3 (134514628): replication factor C subunit 3/5 [K10756]
RFC5 (134522733): replication factor C subunit 3/5 [K10756]
NTHL1 (134519132): endonuclease III [K10773; EC 3.2.2.-, 4.2.99.18]
LIG3 (134518167): DNA ligase 3 [K10776; EC 6.5.1.1]
PARP4 (134513659): protein mono-ADP-ribosyltransferase 3/4 [K10798; EC 2.4.2.-]
PARP3 (134521321): protein mono-ADP-ribosyltransferase 3/4 [K10798; EC 2.4.2.-]
SMUG1 (134526930): single-strand selective monofunctional uracil DNA glycosylase [K10800; EC 3.2.2.-]
MBD4 (134521612): methyl-CpG-binding domain protein 4 [K10801; EC 3.2.2.-]
HMGB1 (134514388): high mobility group protein B1 [K10802]
XNDC1N (134512608): DNA-repair protein XRCC1 [K10803]
TDP1 (134514781): tyrosyl-DNA phosphodiesterase 1 [K10862; EC 3.1.4.-]
APTX (134509046): aprataxin [K10863; EC 3.6.1.70, 3.6.1.71, 3.6.1.72]
ADPRS (134525184): poly(ADP-ribose) glycohydrolase ARH3 [K11687; EC 3.2.1.143]
TDG (134508782): thymine-DNA glycosylase [K20813; EC 3.2.2.29]
PARP1 (134512642): poly [ADP-ribose] polymerase 1 [K24070; EC 2.4.2.30]
